Organism: Schrenkiella parvula
Source: MapMan bin assignment (PLAZA 5.0)

Genes assigned to this bin (1):
- Sp2g08310

MapMan bin: Amino acid metabolism > degradation > branched-chain amino acid > acyl-CoA dehydrogenase oxidation > ETF electron transfer flavoprotein heterodimer > subunit beta
Identifier: 4.2.7.8.1.2
Parent bin: Amino acid metabolism > degradation > branched-chain amino acid > acyl-CoA dehydrogenase oxidation > ETF electron transfer flavoprotein heterodimer
